Organism: Floccifex porci. Proteins placed by automatic annotation (unreviewed entries).

Sub-pathway: L-leucine from 3-methyl-2-oxobutanoate
Step 1 of 4: 2-isopropylmalate synthase (EC 2.3.3.13). Genes: leuA (FYJ50_03885, A0A7X2T401)
  3-methyl-2-oxobutanoate + acetyl-CoA + H2O = (2S)-2-isopropylmalate + CoA + H(+) [RHEA:21524]
Step 2 of 4: 3-isopropylmalate dehydratase (EC 4.2.1.33). Genes: leuC (FYJ50_03890, A0A7X2N2J4), leuD (FYJ50_03895, A0A7X2N3D9)
  (2R,3S)-3-isopropylmalate = (2S)-2-isopropylmalate [RHEA:32287]
Step 3 of 4: 3-isopropylmalate dehydrogenase (EC 1.1.1.85). Genes: leuB (FYJ50_03900, A0A7X2N2G2)
  (2R,3S)-3-isopropylmalate + NAD(+) = 4-methyl-2-oxopentanoate + CO2 + NADH [RHEA:32271]
Step 4 of 4: branched-chain-amino-acid transaminase (EC 2.6.1.42). Genes: FYJ50_08170 (A0A7X2N418)
  L-leucine + 2-oxoglutarate = 4-methyl-2-oxopentanoate + L-glutamate [RHEA:18321]
  L-isoleucine + 2-oxoglutarate = (S)-3-methyl-2-oxopentanoate + L-glutamate [RHEA:24801]
  L-valine + 2-oxoglutarate = 3-methyl-2-oxobutanoate + L-glutamate [RHEA:24813]

Pathway: L-leucine biosynthesis (amino-acid biosynthesis) in Floccifex porci.
